MapMan bin: Protein modification > phosphorylation > CMGC protein kinase superfamily > protein kinase (CLK/LAMMER)
Species: Carica papaya
Database: MapMan bin assignment (PLAZA 5.0)
Identifier: 18.4.3.2
Parent bin: Protein modification > phosphorylation > CMGC protein kinase superfamily

Genes assigned to this bin (3):
- Cpa.g.sc159.8
- Cpa.g.c31068.2
- Cpa.g.sc205.9
